A KEGG organism pathway
Organism: Oceanisphaera avium (Prokaryotes > Bacteria > other Gammaproteobacteria > Oceanisphaera)
Genes are placed on KEGG's reference pathway by orthology. The organism may not use every step.

[Interactions and regulation (reference wiring, genes placed by orthology)]
* beta-Lactam antibiotics inhibits CBP12_12955 [mrcA], CBP12_06355 [mrdA], CBP12_12290 [ftsI] and the complex of CBP12_09780 [acrB] + CBP12_09775 [acrA]/CBP12_00720 [acrA] + CBP12_08280 [tolC].
* beta-Lactam antibiotics indirectly activates CBP12_06565 [ampG].
* CBP12_06565 [ampG] indirectly activates CBP12_01585 [nagZ].
* CBP12_09770 [acrR] represses expression of CBP12_09775 [acrA]/CBP12_00720 [acrA] and CBP12_09780 [acrB].

[Genes]
* CBP12_06565: AmpG family muropeptide MFS transporter [K08218]
* CBP12_01585: beta-N-acetylhexosaminidase [K01207; EC 3.2.1.52]
* CBP12_09770: TetR family transcriptional regulator [K18136]
* CBP12_09775: efflux transporter periplasmic adaptor subunit [K03585]
* CBP12_00720: efflux transporter periplasmic adaptor subunit [K03585]
* CBP12_09780: transporter [K18138]
* CBP12_08280: outer membrane channel protein TolC [K12340]
* CBP12_12955: penicillin-sensitive transpeptidase [K05366; EC 2.4.99.28, 3.4.16.4]
* CBP12_06355: penicillin-binding protein 2 [K05515; EC 3.4.16.4]
* CBP12_12290: peptidoglycan glycosyltransferase FtsI [K03587; EC 3.4.16.4]

Name of this pathway: beta-Lactam resistance - Oceanisphaera avium
KEGG pathway ocm01501
Class: Human Diseases > Drug resistance: antimicrobial
